Organism: Homo sapiens

Predicted complexes listed under this subunit:
1. [this subunit], FYTTD1 [hu.MAP3]

Subunit: NCBP3